L-valine degradation in Ascaris suum

Class: Amino-acid degradation. Proteins placed by automatic annotation (unreviewed entries).

Member: 3-hydroxyisobutyrate dehydrogenase (EC 1.1.1.31). Genes: F1LCS6
  3-hydroxy-2-methylpropanoate + NAD(+) = 2-methyl-3-oxopropanoate + NADH + H(+) [RHEA:17681]
Member: 3-hydroxyisobutyryl-CoA hydrolase (EC 3.1.2.4). Genes: F1KWG5
  3-hydroxy-2-methylpropanoyl-CoA + H2O = 3-hydroxy-2-methylpropanoate + CoA + H(+) [RHEA:20888]
